Organism: Mannheimia bovis. Proteins placed by automatic annotation (unreviewed entries).

Sub-pathway: malonyl-CoA from acetyl-CoA
Step 1 of 1: biotin carboxylase (EC 6.3.4.14). Genes: accC (ICJ55_02855, A0A7H1C401)
  N(6)-biotinyl-L-lysyl-[protein] + hydrogencarbonate + ATP = N(6)-carboxybiotinyl-L-lysyl-[protein] + ADP + phosphate + H(+) [RHEA:13501]
Step 1 of 1: acetyl-CoA carboxytransferase (EC 2.1.3.15). Genes: accD (ICJ55_07755, A0A7H1C0Y9), accA (ICJ55_03145, A0A7H1C450)
  N(6)-carboxybiotinyl-L-lysyl-[protein] + acetyl-CoA = N(6)-biotinyl-L-lysyl-[protein] + malonyl-CoA [RHEA:54728]

Pathway: malonyl-CoA biosynthesis (lipid metabolism) in Mannheimia bovis.
